EMBL GEMs Alkalispirochaeta americana ASpG1, a genome-scale metabolic model of Alkalispirochaeta americana ASpG1: subsystems with one or two reactions
The model file names no subsystems; reactions are grouped by the subsystem or pathway that their identifiers have in BiGG, VMH, KEGG or MetaCyc, so a group may be only a fragment of its pathway.

Aminosugars metabolism
- N-Acetyl-D-glucosamine 6-phosphate <=> N-Acetyl-D-glucosamine 1-phosphate in the cytosol. Phosphoacetylglucosamine mutase (EC 5.4.2.3), no gene assigned.

Vitamins and Cofactor Biosynthesis
- CoA + H2O => 2 H+ + Pantetheine 4'-phosphate + Adenosine 3',5'-bisphosphate in the cytosol. Acyl Carrier Protein Synthase (EC 3.6.1.-), encoded by WP_076487348.1.
- FADH2 + H+ + 5,10-Methylenetetrahydrofolate => 5-Methyltetrahydrofolate + FAD in the cytosol. 5,10-methylenetetrahydrofolate reductase (FADH2) (EC 1.7.99.5), no gene assigned.

Propanoate metabolism
- ATP + CoA + Propionate (n-C3:0) => AMP + Propanoyl-CoA + Diphosphate in the cytosol. Acetyl-CoA synthase (propionate) (EC 6.2.1.17), no gene assigned.

Pyruvate Met
- Acetyl phosphate + H2O => Acetate + H+ + Phosphate in the cytosol. Acylphosphatase (2) (EC 3.6.1.7), encoded by WP_076487265.1.

Nucleotide Metabolism
- AMP + Inorganic triphosphate <=> ADP + Diphosphate in the cytosol. Adenylate kinase (Inorganic triphosphate) (EC 2.7.4.3), encoded by WP_076489722.1.

IMP Biosynthesis
- 5-amino-1-(5-phospho-D-ribosyl)imidazole + CO2 <=> 5-amino-1-(5-phospho-D-ribosyl)imidazole-4-carboxylate + H+ in the cytosol. Phosphoribosylaminoimidazole carboxylase (EC 4.1.1.21), encoded by WP_076488816.1 and WP_076488817.1.

Glycerolipid metabolism
- D-Glyceraldehyde + H+ + NADPH => Glycerol + NADP+ in the cytosol. Alcohol dehydrogenase  glycerol  NADP (EC 1.1.1.72), encoded by WP_076488691.1 or WP_076489002.1.
- ATP + Dihydroxyacetone => ADP + Dihydroxyacetone phosphate + H+ in the cytosol. Dihydroxyacetone kinase (EC 2.7.1.29), encoded by WP_076489224.1.

Glycine, serine and threonine metabolism
- Betaine aldehyde + H2O + NAD+ => Glycine betaine + 2 H+ + NADH in the cytosol. Betaine-aldehyde dehydrogenase (EC 1.2.1.8), encoded by WP_076489355.1.

Coenzymes and prosthetic groups
- Dethiobiotin + 2 Sulfur => Biotin + H+ + Hydrogen sulfide in the cytosol. Biotin synthase (EC 2.8.1.6), no gene assigned.

Other Amino Acid Metabolism
- Choline + NAD+ => Betaine aldehyde + H+ + NADH in the cytosol. Choline dehydrogenase (EC 1.1.1.1), encoded by WP_076488296.1 or WP_076489160.1.

Secondary transporters
- 2-Dehydro-3-deoxy-D-gluconate [extracellular space] + H+ [extracellular space] <=> 2-Dehydro-3-deoxy-D-gluconate [cytosol] + H+ [cytosol]. 2-dehydro-3-deoxy-D-gluconate transport via proton symport, reversible, no gene assigned.

Folate biosynthesis
- Dihydroneopterin => Glycolaldehyde + 2 Amino 4 hydroxy 6 hydroxymethyl 7 8 dihydropteridine in the cytosol. Dihydroneopterin aldolase, encoded by WP_076488236.1.

Pyrimidine catabolism
- 5,6-dihydrouracil + NADP+ <=> H+ + NADPH + Uracil in the cytosol. Dihydrouracil dehydrogenase (NADP) (EC 1.3.1.2), encoded by WP_076489772.1.

Fructose and mannose metabolism
- D-Fructose 1-phosphate <=> Dihydroxyacetone phosphate + D-Glyceraldehyde in the cytosol. D Fructose 1 phosphate D glyceraldehyde 3 phosphate lyase (EC 4.1.2.13), encoded by WP_076488634.1.

Phosphate and sulfur
- O2 + Flavin mononucleotide reduced + Sulfoacetate => FMN + Glyoxylate + H+ + H2O + Sulfite in the cytosol. FMN dependent monooxygenase  sulfoacetate, no gene assigned.

Glyoxylate and dicarboxylate metabolism
- Glycolate + O2 => Glyoxylate + Hydrogen peroxide in the cytosol. Glycolate oxidase (EC 1.1.3.15), no gene assigned.
- Glyoxylate + H2O + O2 => H+ + Hydrogen peroxide + Oxalate in the cytosol. Glyoxylate dehydrogenase (EC 1.2.3.5), encoded by WP_076488628.1.

Calvin cycle/Pentose phosphate pathway
- (R)-S-Lactoylglutathione <=> Reduced glutathione + Methylglyoxal in the cytosol. Glyoxalase I; Ni-dependent (EC 4.4.1.5), no gene assigned.

Nitrite metabolism
- 2 H+ + NADH + Hydroxylamine => H2O + NAD+ + Ammonium in the cytosol. Hydroxylamine reductase (EC 1.7.99.1), encoded by WP_076488608.1.

Butanoate metabolism
- CO2 + H2O <=> H+ + Bicarbonate in the cytosol. HCO3 equilibration reaction (EC 4.2.1.1), spontaneous (no gene).

Tyrosine metabolism
- 2-Hydroxyhepta-2-4-dienedioate <=> 2-Oxohept-3-ene-1,7-dioate in the cytosol. 2-hydroxyhepta-2,4-diene-1,7-dioate isomerase, encoded by WP_076488201.1.

Fatty acid elongation
- Acetyl-CoA + 20 H+ + 7 Malonyl-CoA + 14 NADPH => 7 CO2 + 8 CoA + 6 H2O + Hexadecanoate (n-C16:0) + 14 NADP+ in the cytosol. B-ketoacyl synthetase (palmitate, n-C16:0) (EC 2.3.1.85), encoded by WP_076489329.1 and WP_083943946.1.

Channel-type facilitator
- Potassium [cytosol] + H+ [extracellular space] => H+ [cytosol] + Potassium [extracellular space]. Potassium transport out via proton antiport, encoded by WP_076488830.1 or WP_076488831.1 or WP_076488889.1 or WP_076488893.1 or WP_083943882.1.

Starch and sucrose metabolism
- H2O + Maltose => 2 D-Glucose in the cytosol. Alpha glucosidase (EC 3.2.1.20), encoded by WP_076488490.1 or WP_076488545.1.
- Maltose + Phosphate => D-Glucose + Beta D Glucose 1 phosphate in the cytosol. Maltose phosphorylase (EC 2.4.1.8), encoded by WP_076488640.1.

Inositol phosphate metabolism
- D-Glucose 6-phosphate => 1D-myo-Inositol 1-phosphate in the cytosol. Myo Inositol 1 phosphate synthase (EC 5.5.1.4), no gene assigned.

Purine metabolism
- ATP + IDP => ADP + ITP in the cytosol. Nucleoside diphosphate kinase  ATPIDP (EC 2.7.4.6), encoded by WP_076488936.1.

Biomass and maintenance functions
- ATP + H2O => ADP + H+ + Phosphate in the cytosol. Nucleoside-triphosphatase (ATP) (EC 3.6.4.9), encoded by WP_076488252.1 or WP_076489534.1 or WP_076489685.1.
- ATP + H2O => ADP + H+ + Phosphate in the cytosol. ATP maintenance requirement (EC 3.6.1.15, 3.6.1.3, 3.6.1.5), spontaneous (no gene).

Nitrate Reduction Pathway
- 5 H+ + Nitrite + 2 Ferredoxin (reduced form 4:2) => H2O + 2 Ferredoxin (oxidized form 4:2) + Hydroxylamine in the cytosol. Nitrite Reductase (hydroxylamine forming), no gene assigned.

Sulfur metabolism
- H2O + 3'-Phosphoadenylyl sulfate => 2 H+ + Adenosine 3',5'-bisphosphate + Sulfate in the cytosol. PAPSSH (EC 3.6.2.2), no gene assigned.

Gluconeogenesis
- H+ + Pyruvate + Lipoamide => CO2 + S-Acetyldihydrolipoamide in the cytosol. Pyruvate dehydrogenase (lipoamide) (EC 1.2.4.1), encoded by WP_076487596.1 or WP_076487598.1.
- CoA + S-Acetyldihydrolipoamide <=> Acetyl-CoA + Dihydrolipoamide in the cytosol. Pyruvate dehydrogenase (dihydrolipoamide) reversible (EC 2.3.1.12), no gene assigned.

TCA cycle
- NAD+ + Dihydrolipoamide => H+ + NADH + Lipoamide in the cytosol. Pyruvate dehydrogenase (dihydrolipoamide dehydrogenase) reversible (EC 1.8.1.4), encoded by WP_076487598.1 or WP_076488229.1.

Pyridoxine Metabolism
- 2 Hydrogen peroxide + Pyridoxamine => 2 H2O + Ammonium + 0.5 O2 + Pyridoxal in the cytosol. Pyridoxal oxidase (EC 1.4.3.5), no gene assigned.

Pentose and glucuronate interconversions
- ATP + D-Ribulose => ADP + H+ + D-Ribulose 5-phosphate in the cytosol. RBK Dr (EC 2.7.1.16, 2.7.1.47), encoded by WP_076489192.1 or WP_076489219.1.

PEP-dependent transporter
- Phosphoenolpyruvate [cytosol] + D-Sorbitol [extracellular space] => Pyruvate [cytosol] + D-Sorbitol 6-phosphate [cytosol]. D-sorbitol transport via PEP:Pyr PTS, no gene assigned.

Cofactor Metabolism
- Isochorismate + Succinic semialdehyde => 2-Succinyl-6-hydroxy-2,4-cyclohexadiene-1-carboxylate + Pyruvate in the cytosol. SHCHCS, encoded by WP_076489892.1.

Alanine, aspartate and glutamate metabolism
- Pyruvate + L-Serine <=> L-Alanine + Hydroxypyruvate in the cytosol. Serine-pyruvate aminotransferase (EC 2.6.1.51), no gene assigned.

Oxidoreduction of electron transfer metabolites
- H+ + NADPH + Succinyl-CoA <=> CoA + NADP+ + Succinic semialdehyde in the cytosol. Succinyl-coA reductase (NADPH) (EC 1.2.1.76), no gene assigned.

SUCC transport
- ATP [cytosol] + H2O [cytosol] + Succinate [extracellular space] => ADP [cytosol] + H+ [cytosol] + Phosphate [cytosol] + Succinate [cytosol]. Succinate transport via ABC system, encoded by WP_083944014.1.

Sulfur Cysteine and methionine metabolism
- 8 H+ + Sulfite + 6 Reduced ferredoxin => 3 H2O + Hydrogen sulfide + 6 Oxidized ferredoxin in the cytosol. Ferredoxin-sulfite reductase (EC 1.8.7.1), no gene assigned.

Lipopolysaccharide biosynthesis
- DTDP-L-rhamnose + NADP+ <=> DTDP-4-dehydro-6-deoxy-L-mannose + H+ + NADPH in the cytosol. DTDP-4-dehydrorhamnose reductase (EC 1.1.1.133), encoded by WP_076487986.1.

Cofactor and Prosthetic Group Metabolism
- Hydrogen peroxide + Reduced thioredoxin => 2 H2O + Oxidized thioredoxin in the cytosol. Hydrogen peroxide reductase (thioredoxin) (EC 1.11.1.16), encoded by (WP_076488586.1 and WP_083943818.1) or (WP_076488989.1 and WP_083943818.1).

Nucleotide interconversion
- DUMP + Reduced FMN + 5,10-Methylenetetrahydrofolate => DTMP + FMN + 5,6,7,8-Tetrahydrofolate in the cytosol. TMDSf (EC 2.1.1.45), no gene assigned.

Tryptophan metabolism
- 2-Oxoglutarate + L-Tryptophan <=> L-Glutamate + Indolepyruvate in the cytosol. Tryptophan transaminase (EC 2.6.1.27), encoded by WP_076488158.1 or WP_076488549.1.

Aminosugar metabolism
- H2O + UDP-N-acetyl-D-glucosamine => N-Acetyl-D-mannosamine + H+ + UDP in the cytosol. UDP-N-acetyl-D-glucosamine 2-epimerase (Hydrolysis) (EC 5.1.3.7), encoded by WP_076489935.1.

UREA CYCLE
- 2 H+ + H2O + Urea => CO2 + 2 Ammonium in the cytosol. Urease (EC 3.5.1.5), no gene assigned.